Nicoliella spurrieriana SGEP1_A5

Carbohydrate-active enzymes of this genome, by CAZy family (locus or protein name [GenBank protein]).
Taxonomy ID: 2925830
Lineage: cellular organisms; Bacteria; Bacillati; Bacillota; Bacilli; Lactobacillales; Lactobacillaceae; Nicoliella
Glycoside Hydrolases (GH) in 18 proteins; GlycosylTransferases (GT) in 16 proteins; Carbohydrate-Binding Modules (CBM) in 2 proteins

GH13 (2): MOO44_04255 [UQS87372.1]; MOO44_00070 [UQS86075.1]
GH20 (2): MOO44_01405 [UQS86003.1]; MOO44_00440 [UQS86146.1]
GH25 (3): MOO44_05615 [UQS86396.1]; MOO44_03350 [UQS87208.1]; MOO44_04195 [UQS87360.1]
GH32 (3): MOO44_03245 [UQS87190.1]; MOO44_02895 [UQS87126.1]; MOO44_05085 [UQS86300.1]
GH68 (1): MOO44_02900 [UQS87127.1]
GH70 (4): MOO44_02775 [UQS87102.1]; MOO44_04470 [UQS87412.1]; MOO44_04475 [UQS87413.1]; MOO44_02780 [UQS87103.1]
GH73 (2): MOO44_01880 [UQS86950.1]; MOO44_02965 [UQS87139.1]
GH91 (1): MOO44_03315 [UQS87485.1]
GT2 (6): MOO44_06400 [UQS86519.1]; MOO44_02690 [UQS87085.1]; MOO44_05675 [UQS86406.1]; MOO44_01090 [UQS85945.1]; MOO44_01185 [UQS85963.1]; MOO44_08395 [UQS86868.1]
GT4 (4): MOO44_05740 [UQS86417.1]; MOO44_05735 [UQS87502.1]; MOO44_05040 [UQS86291.1]; MOO44_05035 [UQS86290.1]
GT26 (1): MOO44_02365 [UQS87038.1]
GT28 (1): MOO44_05945 (MurG) [UQS86435.1]
GT51 (2): MOO44_07525 [UQS86725.1]; MOO44_06895 [UQS86610.1]
GT119 (2): MOO44_06100 [UQS86463.1]; MOO44_08165 [UQS87531.1]
CBM50 (2): MOO44_02940 [UQS87480.1]; MOO44_06620 [UQS86562.1]